EMBL GEMs Paenibacillus gorillae: Exchange and demand reactions
Organism: Paenibacillus gorillae
178 reactions.

Boundary reactions, extracellular space, both ways: (S)-Propane-1,2-diol; D-Glucose; H2O; 2',3'-Cyclic AMP; 2',3'-Cyclic CMP; 2',3'-Cyclic GMP; 2',3'-Cyclic UMP; 2-Dehydro-D-gluconate; H+; 2 Hydroxymethyl phenol; 2-Phosphoglycolate; L-Leucine; 3'-AMP; 3'-cmp; 3'-GMP; 3-Methylbutanoic acid; 3-Oxoadipate; L-alanine-D-glutamate-meso-2,6-diaminoheptanedioate; 3'-UMP; 4-Hydroxybenzoate; Chloride; Dextrin; L-Arabinose; L Arabinitol; Acetaldehyde; N-Acetyl-D-glucosamine; Acetate; Phosphate; Adenosine; Ammonium; Adenine; D-Alanyl-D-alanine; D-Alanine; L-Glutamine; L-Arginine; Cys-Gly; Maltose; N-Acetyl-D-glucosamine(anhydrous)N-Acetylmuramic acid; D Arabinose; Fe3+; Arbutin; L-Lysine; Ornithine; L-Ascorbate; L-Aspartate; Potassium; L-Proline; Cellobiose; Methanol; Butanesulfonate; Butanesulfonate; Butyrate (n-C4:0); Benzoate; Calcium; 1,5-Diaminopentane; N,N'-diacetylchitobiose; Citrate; Magnesium; Mn2+; Co2+; Zinc; Formate; Oxalate; CO2; Cu2+; Cu+; O2; L-Glutamate; Diacetyl; Dimethyl sulfide; Dimethyl sulfoxide; Deoxyribose; Ethanolamine; Ethanesulfonate; Ethanesulfonate; Ethanol; H2; Fe2+; Enterochelin; Fe-enterobactin; D-Fructose; L-Fucose; Sn-Glycero-3-phospho-1-inositol; Glycerophosphoserine; D-Galactose; Galactitol; D-Glucosamine; Reduced glutathione; D Gluconate; D-Glucuronate; Beta-1,3/1,4-glucan (Barley, n=6, Glc beta1->3,4 Glc); Beta-1,3/1,4-glucan (Barley, n=4, Glc beta1->3,4 Glc); Glycerol 3-phosphate; Glycine betaine; Glycerol; Guanosine; Oxidized glutathione; Hydrogen peroxide; Guanine; Hydrogen sulfide; Hexanesulfonate; L-Histidine; 4-Hydroxyphenylacetate; Hydroquinone; Hypoxanthine; Taurine; L-Isoleucine; Myo-Inositol; Isethionic acid; Isethionate; Lactose; L-Cysteate; Laminaribiose; Laminarin (n=30 repeat units, beta -1,3 glc); Maltoheptaose; 2(alpha-D-Mannosyl)-D-glycerate; Mannotetraose; Two linked disacharide pentapeptide murein units (uncrosslinked, middle of chain); Two disacharide linked murein units, pentapeptide crosslinked tetrapeptide (A2pm->D-ala) (middle of chain); Two disacharide linked murein units, pentapeptide corsslinked tripeptide (A2pm->A2pm) (middle of chain); Three linked disacharide pentapeptide murein units (uncrosslinked, middle of chain); Three disacharide linked murein units (pentapeptide crosslinked tetrapeptide (A2pm->D-ala) tetrapeptide corsslinked tetrapeptide (A2pm->D-ala)) (middle of chain); Two disacharide linked murein units, tetrapeptide corsslinked tetrapeptide (A2pm->D-ala) (middle of chain); Three disacharide linked murein units (tetrapeptide crosslinked tetrapeptide (A2pm->D-ala) & tetrapeptide corsslinked tetrapeptide (A2pm->D-ala)) (middle of chain); Two linked disacharide pentapeptide and tetrapeptide murein units (uncrosslinked, middle of chain); Two linked disacharide tetrapeptide murein units (uncrosslinked, middle of chain); Two linked disacharide tetrapeptide and tripeptide murein units (uncrosslinked, middle of chain); Two linked disacharide pentapeptide and tripeptide murein units (uncrosslinked, middle of chain); L-Methionine; L Methionine S oxide; L methionine R oxide; D-Mannitol; Molybdate; Undecaprenyl-diphospho-N-acetylmuramoyl-(N-acetylglucosamine)-L-ala-D-glu-meso-2,6-diaminopimeloyl-D-ala-D-ala; Undecaprenyl diphosphate; Methanesulfonate; Nitrite; Nitrate; Nitric oxide; Undecaprenyl diphosphate galactose-rhamnose-mannose-abequose-acetyl; Phthiocerol dimycocerosate A (Mtb); Propionate (n-C3:0); L-Prolinylglycine; Putrescine; Pyruvate; Sulfate; Urate; L-Valine; Raffinose; Spermidine.

Boundary reactions, extracellular space, both ways: D-Ribose; L-Rhamnose; Salmochelin-S4-Fe-III; Salmochelin-S4; Salicin; D-Sorbitol; Sulfite; Sulfur; Sulfoacetate; Sulfoacetate; Thiamin; Thymine; Toluene; Trehalose; Thiosulfate; Uracil; Xanthine; Xylan (4 backbone units, 1 glcur side chain); Xylotriose; D-Xylose; Xylobiose.

Boundary reactions, cytosol, leaves the system: 2-Octaprenyl-6-hydroxyphenol; P-Cresol; 5'-deoxyribose; Bis-molybdopterin guanine dinucleotide; Heme O; Lipoate (protein bound); Siroheme.